AGORA2 Treponema socranskii subsp paredis ATCC 35535: Arginine and proline metabolism
Organism: Treponema socranskii subsp paredis ATCC 35535
13 reactions and 14 genes.

1. 5-deoxyadenosine nuclosidase (5DOAN)
   5-Deoxyadenosine + H2O → 5-deoxyribose + Adenine  (cytosol)

2. acetylornithine transaminase (ACOTA), EC 2.6.1.11
   N(2)-acetyl-L-ornithine + 2-Oxoglutarate ⇌ 2-acetamido-5-oxopentanoate + L-glutamate  (cytosol)
   Genes: HMPREF1221_RS08950

3. glutamate 5-kinase (GLU5K), EC 2.7.2.11
   ATP + L-glutamate → ADP + L-Glutamate 5-phosphate  (cytosol)
   Genes: HMPREF1221_RS09105

4. Glutamate-5-semialdehyde dehydrogenase, reversible (G5SDr), EC 1.2.1.41
   L-Glutamate 5-phosphate + H+ + NADPH ⇌ L-Glutamate 5-semialdehyde + NADP+ + phosphate  (cytosol)
   Genes: HMPREF1221_RS09100

5. ornithine transacetylase (ORNTAC), EC 2.3.1.35
   N(2)-acetyl-L-ornithine + L-glutamate ⇌ N-acetyl-L-glutamate(2-) + Ornithine  (cytosol)
   Genes: HMPREF1221_RS08935

6. acetylglutamate kinase (ACGK), EC 2.7.2.8
   N-acetyl-L-glutamate(2-) + ATP → N-acetyl-L-gamma-glutamyl phosphate(3-) + ADP  (cytosol)
   Genes: HMPREF1221_RS08940

7. L-Erythro-4-Hydroxyglutamate:2-Oxoglutarate Aminotransferase (EHGLAT), EC 2.6.1.1
   2-Oxoglutarate + erythro-4-hydroxy-L-glutamate(1-) → 4-hydroxy-2-oxoglutarate(2-) + L-glutamate  (cytosol)
   Genes: HMPREF1221_RS12075 or HMPREF1221_RS10960 or HMPREF1221_RS02430

8. 2-dehydro-3-deoxy-phosphogluconate aldolase (DDPGA), EC 4.1.2.14
   4-hydroxy-2-oxoglutarate(2-) ⇌ glyoxylate + Pyruvate  (cytosol)
   Genes: (HMPREF1221_RS10025 or HMPREF1221_RS03145) and (HMPREF1221_RS10025 or HMPREF1221_RS03145)

9. methylthioadenosine nucleosidase (MTAN), EC 3.2.2.16
   5-Methylthioadenosine + H2O → 5-Methylthio-D-ribose + Adenine  (cytosol)
   Genes: HMPREF1221_RS09500 and HMPREF1221_RS09500

10. 5-methylthioribose kinase (MTRK), EC 2.7.1.100
   5-Methylthio-D-ribose + ATP → 5-Methylthio-5-deoxy-D-ribose 1-phosphate + ADP + H+  (cytosol)
   Genes: HMPREF1221_RS00145

11. 5-Methylthioribose-1-Phosphate Isomerase (MTRI), EC 5.3.1.23
   5-Methylthio-5-deoxy-D-ribose 1-phosphate ⇌ 5-Methylthio-5-deoxy-D-ribulose 1-phosphate  (cytosol)
   Genes: HMPREF1221_RS00140

12. L-ProlineNADP+ 5-oxidoreductase (P5CRyr), EC 1.5.1.2
   NADP+ + L-proline ⇌ 1-Pyrroline-5-carboxylate + 2 H+ + NADPH  (cytosol)
   Genes: HMPREF1221_RS09110

13. L-ProlineNAD+ 5-Oxidoreductase (PRO1x), EC 1.5.1.2, 1.5.99.8
   NAD+ + L-proline → 1-Pyrroline-5-carboxylate + 2 H+ + NADH  (cytosol)
   Genes: HMPREF1221_RS09110

Genes: HMPREF1221_RS08940, HMPREF1221_RS08950, HMPREF1221_RS10025, HMPREF1221_RS03145, HMPREF1221_RS12075, HMPREF1221_RS10960, HMPREF1221_RS02430, HMPREF1221_RS09100, HMPREF1221_RS09105, HMPREF1221_RS09500, HMPREF1221_RS00140, HMPREF1221_RS00145, HMPREF1221_RS08935, HMPREF1221_RS09110